# Protein processing in endoplasmic reticulum - Neoundibacterium piscinae
KEGG pathway upi04141
Organism: Neoundibacterium piscinae (Prokaryotes > Bacteria > Betaproteobacteria > Neoundibacterium)
Genes are placed on KEGG's reference pathway by orthology. The organism may not use every step.
Class: Genetic Information Processing > Folding, sorting and degradation

The endoplasmic reticulum (ER) is a subcellular organelle where proteins are folded with the help of lumenal chaperones. Newly synthesized peptides enter the ER via the sec61 pore and are glycosylated. Correctly folded proteins are packaged into transport vesicles that shuttle them to the Golgi complex. Misfolded proteins are retained within the ER lumen in complex with molecular chaperones. Proteins that are terminally misfolded bind to BiP and are directed toward degradation through the proteasome in a process called ER-associated degradation (ERAD). Accumulation of misfolded proteins in the ER causes ER stress and activates a signaling pathway called the unfolded protein response (UPR). In certain severe situations, however, the protective mechanisms activated by the UPR are not sufficient to restore normal ER function and cells die by apoptosis.

[Genes]
* htpG (EJG51_006330): molecular chaperone HtpG [K04079]
* EJG51_018155: Hsp20/alpha crystallin family protein [K13993]
